Organism: Rhodoplanes elegans. Proteins placed by automatic annotation (unreviewed entries).

Member: phenylacetate--CoA ligase (EC 6.2.1.30). Genes: CH338_29510 (A0A327JYU7), paaF (CH338_06855, A0A327KMW9)
  2-phenylacetate + ATP + CoA = phenylacetyl-CoA + AMP + diphosphate [RHEA:20956]

Pathway: phenylacetate degradation (aromatic compound metabolism) in Rhodoplanes elegans.
